Isopentenyl diphosphate biosynthesis via DXP pathway in Gordonia oryzae

Class: Isoprenoid biosynthesis. Proteins placed by automatic annotation (unreviewed entries).

Sub-pathway: isopentenyl diphosphate from 1-deoxy-D-xylulose 5-phosphate
Step 1 of 6: 1-deoxy-D-xylulose-5-phosphate reductoisomerase (EC 1.1.1.267). Genes: dxr (EF294_07545, A0A3N4HC42)
  2-C-methyl-D-erythritol 4-phosphate + NADP(+) = 1-deoxy-D-xylulose 5-phosphate + NADPH + H(+) [RHEA:13717]
Step 2 of 6: 2-C-methyl-D-erythritol 4-phosphate cytidylyltransferase (EC 2.7.7.60). Genes: ispD (EF294_02090, A0A3N4GVW1)
  2-C-methyl-D-erythritol 4-phosphate + CTP + H(+) = 4-CDP-2-C-methyl-D-erythritol + diphosphate [RHEA:13429]
Step 3 of 6: 4-(cytidine 5'-diphospho)-2-C-methyl-D-erythritol kinase (EC 2.7.1.148). Genes: ispE (EF294_04030, A0A3N4GYW0)
  4-CDP-2-C-methyl-D-erythritol + ATP = 4-CDP-2-C-methyl-D-erythritol 2-phosphate + ADP + H(+) [RHEA:18437]
Step 4 of 6: 2-C-methyl-D-erythritol 2,4-cyclodiphosphate synthase (EC 4.6.1.12). Genes: ispF (EF294_02095, A0A3N4GXL7)
  4-CDP-2-C-methyl-D-erythritol 2-phosphate = 2-C-methyl-D-erythritol 2,4-cyclic diphosphate + CMP [RHEA:23864]
Step 5 of 6: (E)-4-hydroxy-3-methylbut-2-enyl-diphosphate synthase (flavodoxin) (EC 1.17.7.3). Genes: ispG (EF294_07555, A0A3N4GRP6)
  (2E)-4-hydroxy-3-methylbut-2-enyl diphosphate + oxidized [flavodoxin] + H2O + 2 H(+) = 2-C-methyl-D-erythritol 2,4-cyclic diphosphate + reduced [flavodoxin] [RHEA:43604]
Step 6 of 6: 4-hydroxy-3-methylbut-2-enyl diphosphate reductase (EC 1.17.7.4). Genes: ispH (EF294_05265, A0A3N4GX26)
  dimethylallyl diphosphate + 2 oxidized [2Fe-2S]-[ferredoxin] + H2O = (2E)-4-hydroxy-3-methylbut-2-enyl diphosphate + 2 reduced [2Fe-2S]-[ferredoxin] + 2 H(+) [RHEA:24825]
  isopentenyl diphosphate + 2 oxidized [2Fe-2S]-[ferredoxin] + H2O = (2E)-4-hydroxy-3-methylbut-2-enyl diphosphate + 2 reduced [2Fe-2S]-[ferredoxin] + 2 H(+) [RHEA:24488]
